Clusters of the STRING functional association network
Organism: Phoenix dactylifera

Glycosyl hydrolase family 3 C-terminal domain: LOC103697810, LOC103704056, LOC103708265, LOC103708257, LOC113462764
Carbohydrate binding domain CBM49, and Beta-galactosidase: LOC103702964, LOC103708328, LOC103709402, LOC103713417, LOC103714506, LOC103720984
Cellulase activity, and No apical meristem (NAM) protein: LOC103696344, LOC103710323, LOC103711079, LOC103701915, LOC103703230
Mixed, incl. Ferritin-like domain, and Catalytic LigB subunit of aromatic ring-opening dioxygenase: LOC103699312, LOC103710338, LOC103711412, LOC103716792, LOC103717148, LOC103718849, LOC103699520, LOC103707278, LOC103723234, LOC103717149
Catalytic LigB subunit of aromatic ring-opening dioxygenase, and Ferritin-like domain: LOC103699312, LOC103711412, LOC103716792, LOC103718849, LOC103699520
Arabinan metabolic process, and Protein of unknown function (DUF642): LOC103696299, LOC103698725, LOC103700396, LOC103712100, LOC103720316, LOC103720323
SCAMP family, and Transmembrane ascorbate ferrireductase activity: LOC103695683, LOC103705870, LOC103706036, LOC103710299, LOC103714619, LOC103715886, LOC103715956, LOC103716976, LOC103720997, LOC103721471, LOC103713822, LOC103721651, LOC103709899
Mixed, incl. SCAMP family, and Eukaryotic cytochrome b561: LOC103695683, LOC103705870, LOC103714619, LOC103716976, LOC103713822, LOC103721651
GDSL-like Lipase/Acylhydrolase, and Plant lipid transfer protein / seed storage protein / trypsin-alpha amylase inhibitor domain family: LOC103697576, LOC103697604, LOC103697609, LOC103697607, LOC103697606, LOC103698304, LOC103700173, LOC103700788, LOC103701067, LOC103701153, LOC103701870, LOC103703005, LOC103703055, LOC103703004, LOC103703872, LOC103703937, LOC103704016, LOC103705143, LOC103705406, LOC103706027, LOC103706106, LOC103708078, LOC103708732, LOC103708948, LOC103709594, LOC103710184, LOC103712481, LOC103713360, LOC103713759, LOC103714106, LOC103717208, LOC103718869, LOC103719365, LOC103720687, LOC103720768, LOC103722664, LOC103722960, LOC103723145, LOC103723536, LOC103723800, LOC103701737, LOC103712084, LOC108511800, LOC113460999, LOC103696250, LOC103703633, LOC103705145, LOC113463635
GDSL-like Lipase/Acylhydrolase: LOC103697604, LOC103697609, LOC103697607, LOC103697606, LOC103698304, LOC103701067, LOC103701153, LOC103703005, LOC103703055, LOC103703004, LOC103703872, LOC103703937, LOC103704016, LOC103706106, LOC103708732, LOC103708948, LOC103710184, LOC103714106, LOC103717208, LOC103718869, LOC103722664, LOC103722960, LOC103723145, LOC103723800, LOC103712084, LOC108511800, LOC113460999
GDSL-like Lipase/Acylhydrolase: LOC103697609, LOC103697607, LOC103698304, LOC103701067, LOC103701153, LOC103703005, LOC103703055, LOC103703004, LOC103703872, LOC103703937, LOC103704016, LOC103708732, LOC103710184, LOC103722664, LOC103722960, LOC103723800, LOC103712084, LOC113460999
GDSL-like Lipase/Acylhydrolase: LOC103697609, LOC103698304, LOC103701067, LOC103701153, LOC103703005, LOC103703055, LOC103703004, LOC103703872, LOC103703937, LOC103704016, LOC103708732, LOC103723800
GDSL-like Lipase/Acylhydrolase: LOC103698304, LOC103701153, LOC103703005, LOC103703055, LOC103703937
aspartyl-tRNA aminoacylation, and glutamyl-tRNA(Gln) amidotransferase complex: LOC103708028, LOC103710776, LOC103711869, LOC103713165, LOC103715549, LOC103720894, LOC103721391
GDSL-like Lipase/Acylhydrolase: LOC103697607, LOC103710184, LOC103722664, LOC103722960, LOC103712084, LOC113460999
GDSL-like Lipase/Acylhydrolase: LOC103697606, LOC103706106, LOC103714106, LOC103718869, LOC108511800
Mixed, incl. Plant lipid transfer protein / seed storage protein / trypsin-alpha amylase inhibitor domain family, and Lipid droplet: LOC103697576, LOC103700173, LOC103700788, LOC103701870, LOC103705143, LOC103705406, LOC103706027, LOC103708078, LOC103709594, LOC103712481, LOC103713360, LOC103713759, LOC103719365, LOC103720687, LOC103720768, LOC103723536, LOC103701737, LOC103696250, LOC103703633, LOC103705145, LOC113463635
Mixed, incl. Plant lipid transfer protein / seed storage protein / trypsin-alpha amylase inhibitor domain family, and Lipid droplet: LOC103697576, LOC103701870, LOC103705143, LOC103706027, LOC103708078, LOC103712481, LOC103713360, LOC103719365, LOC103720687, LOC103720768, LOC103723536, LOC103701737, LOC103696250, LOC103705145, LOC113463635
Mixed, incl. Short-chain carboxylesterase activity, and Bacterial trigger factor protein (TF): LOC103705143, LOC103706027, LOC103708078, LOC103712481, LOC103720768, LOC103723536, LOC103701737, LOC103696250, LOC103705145, LOC113463635
Mixed, incl. Short-chain carboxylesterase activity, and GDSL-like Lipase/Acylhydrolase family: LOC103708078, LOC103712481, LOC103720768, LOC103723536, LOC103701737
Mostly uncharacterized, incl. Stigma-specific protein, Stig1, and Protein of unknown function (DUF568): LOC103695529, LOC103696722, LOC103696838, LOC103696834, LOC103696842, LOC103696955, LOC103700950, LOC103702430, LOC103703770, LOC103704106, LOC103704639, LOC103704741, LOC103705798, LOC103709357, LOC103709965, LOC103710290, LOC103711016, LOC103711729, LOC103712913, LOC103713362, LOC103714152, LOC103715455, LOC103716665, LOC103717511, LOC103718583, LOC103721344, LOC103721129, LOC103722387, LOC103722513, LOC103722890, LOC103719518, LOC103703885, LOC103703988, LOC103711818, LOC103716394
Mixed, incl. Protein of unknown function (DUF568), and Plant lipid transfer protein / seed storage protein / trypsin-alpha amylase inhibitor domain family: LOC103695529, LOC103696838, LOC103696834, LOC103696842, LOC103700950, LOC103702430, LOC103703770, LOC103704639, LOC103704741, LOC103705798, LOC103709357, LOC103709965, LOC103711729, LOC103712913, LOC103713362, LOC103714152, LOC103715455, LOC103716665, LOC103717511, LOC103718583, LOC103721344, LOC103721129, LOC103722513, LOC103722890, LOC103719518, LOC103703885, LOC103711818, LOC103716394
Mixed, incl. Protein of unknown function (DUF568), and Plant lipid transfer protein / seed storage protein / trypsin-alpha amylase inhibitor domain family: LOC103695529, LOC103696838, LOC103696834, LOC103696842, LOC103702430, LOC103703770, LOC103704741, LOC103705798, LOC103709357, LOC103709965, LOC103711729, LOC103712913, LOC103713362, LOC103716665, LOC103717511, LOC103718583, LOC103721129, LOC103722513, LOC103719518, LOC103711818, LOC103716394
Mixed, incl. Protein of unknown function (DUF568), and Plant lipid transfer protein / seed storage protein / trypsin-alpha amylase inhibitor domain family: LOC103695529, LOC103696838, LOC103696834, LOC103696842, LOC103702430, LOC103705798, LOC103711729, LOC103713362, LOC103721129, LOC103722513, LOC103719518, LOC103716394
Protein of unknown function (DUF568), and GDSL-like Lipase/Acylhydrolase: LOC103705798, LOC103711729, LOC103713362, LOC103721129, LOC103722513, LOC103719518, LOC103716394
Lignin biosynthetic process, and Ion influx/efflux at host-pathogen interface: LOC103703770, LOC103704741, LOC103709357, LOC103712913, LOC103716665, LOC103711818
Mixed, incl. Pyrimidine nucleotide-sugar transmembrane transporter activity, and Cell membrane: LOC103700950, LOC103704639, LOC103715455, LOC103721344, LOC103722890, LOC103703885
Regulation of jasmonic acid metabolic process, and Fatty acid binding: LOC103704106, LOC103710290, LOC103711016, LOC103722387, LOC103703988
Mixed, incl. Translational termination, and Sigma factor activity: LOC103697523, LOC103697651, LOC103698944, LOC103698994, LOC103699181, LOC103699203, LOC103700968, LOC103701578, LOC103706044, LOC103706695, LOC103707683, LOC103708193, LOC103712136, LOC103713824, LOC113460898, LOC103715519, LOC103717203, LOC103719229, LOC103719986, LOC103719985, LOC103719959, LOC103720730, LOC103720829, LOC103723268, LOC103724273, LOC103699494, LOC103713103, LOC103713845, LOC103695786
Mixed, incl. Berberine and berberine like , and Negative regulation of peptidase activity: LOC103696664, LOC103696713, LOC103696791, LOC103697123, LOC103697564, LOC103698425, LOC103698851, LOC103701346, LOC103702865, LOC103704731, LOC103705596, LOC103706443, LOC103706650, LOC103707386, LOC103707261, LOC103707409, LOC103707482, LOC103708128, LOC103708888, LOC103709151, LOC103709856, LOC103709854, LOC103712305, LOC103712325, LOC103712314, LOC103713084, LOC103714039, LOC103714493, LOC103714494, LOC103714668, LOC103715992, LOC103716564, LOC103717118, LOC103718702, LOC103720791, LOC103722157, LOC103722580, LOC103722579, LOC103722955, LOC103702616, LOC103704732, LOC103706375, LOC103708629, LOC103711790, LOC103721928, LOC103723236, LOC103724025, LOC103695695, LOC108511290, LOC103704691, LOC103712111, LOC103712865, LOC113463162, LOC103711452, LOC103712586, LOC103717453
Mixed, incl. Negative regulation of peptidase activity, and Collagen catabolic process: LOC103696713, LOC103698851, LOC103701346, LOC103702865, LOC103705596, LOC103706650, LOC103707409, LOC103707482, LOC103708888, LOC103709151, LOC103712305, LOC103712314, LOC103713084, LOC103714039, LOC103714668, LOC103715992, LOC103716564, LOC103717118, LOC103718702, LOC103720791, LOC103722157, LOC103722955, LOC103702616, LOC103706375, LOC103708629, LOC103711790, LOC103721928, LOC103723236, LOC108511290, LOC103704691, LOC103712586
Mixed, incl. Negative regulation of peptidase activity, and Plant calmodulin-binding domain: LOC103696713, LOC103698851, LOC103701346, LOC103702865, LOC103705596, LOC103706650, LOC103707482, LOC103708888, LOC103709151, LOC103714039, LOC103714668, LOC103715992, LOC103716564, LOC103717118, LOC103718702, LOC103720791, LOC103722157, LOC103722955, LOC103702616, LOC103706375, LOC103711790, LOC103721928, LOC108511290, LOC103704691
Mixed, incl. Negative regulation of peptidase activity, and Plant calmodulin-binding domain: LOC103701346, LOC103702865, LOC103705596, LOC103706650, LOC103714039, LOC103714668, LOC103718702, LOC103722955, LOC103706375, LOC103711790, LOC108511290, LOC103704691
Plant calmodulin-binding domain, and Negative regulation of peptidase activity: LOC103706650, LOC103714668, LOC103718702, LOC103706375, LOC103711790
Sigma factor activity, and Translation release factor activity, codon specific: LOC103697523, LOC103697651, LOC103698944, LOC103698994, LOC103700968, LOC103706044, LOC103719229, LOC103719986, LOC103719985, LOC103719959, LOC103720730, LOC103699494, LOC103713103, LOC103713845, LOC103695786
Sigma-70 region 3, and This domain is found in peptide chain release factors.: LOC103698944, LOC103700968, LOC103706044, LOC103719229, LOC103719985, LOC103720730
Mixed, incl. Globin, and SERine  Proteinase INhibitors: LOC103696713, LOC103707482, LOC103709151, LOC103715992, LOC103720791, LOC103721928
Mixed, incl. Berberine and berberine like , and Metallocarboxypeptidase activity: LOC103696664, LOC103696791, LOC103697123, LOC103697564, LOC103698425, LOC103704731, LOC103706443, LOC103707386, LOC103707261, LOC103708128, LOC103709856, LOC103712325, LOC103714493, LOC103714494, LOC103722580, LOC103722579, LOC103704732, LOC103724025, LOC103695695, LOC103712111, LOC113463162, LOC103711452, LOC103717453
Mixed, incl. Berberine and berberine like , and Metallocarboxypeptidase activity: LOC103696664, LOC103696791, LOC103697123, LOC103697564, LOC103698425, LOC103706443, LOC103707386, LOC103708128, LOC103709856, LOC103712325, LOC103714493, LOC103714494, LOC103722580, LOC103704732, LOC103695695, LOC113463162, LOC103711452, LOC103717453
Metallocarboxypeptidase activity, and Berberine and berberine like: LOC103696664, LOC103697123, LOC103697564, LOC103698425, LOC103709856, LOC103712325, LOC103714494, LOC103722580, LOC113463162, LOC103711452, LOC103717453
